Organism: Musa acuminata

Inferred computationally, by protein orthology, from the curated rice pathway; names of forms and residue numbers follow that pathway's proteins.

Steps (the source gives no order):

1. Conversion of L-Glu to L-Asp
Reaction: L-Glu + OA → L-Asp + 2OG
Location: plastid stroma
Catalyst: aspartate aminotransferase, L-aspartate:2-oxoglutarate transaminase activity (EC 2.6.1.1)
Where:
  L-Glu = L-glutamate(1-)
  OA = oxaloacetate(2-)
  L-Asp = L-aspartate(1-)
  2OG = 2-oxoglutarate(2-)
  aspartate aminotransferase = any of Homologues of aspartate aminotransferase, Ma06_g16160, Ma06_g31970, Ma05_g28420
  Homologues of aspartate aminotransferase = any of Ma04_g08160, Ma07_g26650
Follows, from another pathway: Asparaginase

2. Formation of L-Asn catalyzed by asparagine synthase
Reaction: L-Gln + L-Asp + ATP + H2O → PPi + L-Glu + L-Asn + AMP
Location: cytosol
Catalyst: Ma09_g14800, asparagine synthase (glutamine-hydrolyzing) activity (EC 6.3.5.4)
Where:
  L-Gln = L-glutamine zwitterion
  L-Asn = L-asparagine zwitterion
Follows, from another pathway: Aspartate aminotransferase

3. Formation of L-Asn catalyzed by aspartate-ammonia ligase
Reaction: L-Asp + NH3 + ATP → PPi + L-Asn + AMP
Location: cytosol
Catalyst: Ma09_g14800, aspartate-ammonia ligase activity (EC 6.3.1.1)

Genes (6): Ma04_g08160, Ma05_g28420, Ma06_g16160, Ma06_g31970, Ma07_g26650, Ma09_g14800

Name of the pathway: Asparagine biosynthesis
Plant Reactome R-MAC-1119553; GO: obsolete L-asparagine biosynthetic process from oxaloacetate (GO:0019266)

Part of: Amino acid biosynthesis